Proline degradation in Gloeomargarita lithophora Alchichica-D10

Genome GCF_001870225.1 (Cyanobacteriota); 2 of 2 orthologous groups present.

- AdhE, Succinate-semialdehyde dehydrogenase (COG1012; EC 1.2.1.16): GlitD10_RS02745 (WP_071453541.1, 966 aa), GlitD10_RS03340 (WP_071453649.1, 460 aa)
  (1) succinate semialdehyde + NADP(+) + H2O = succinate + NADPH + 2 H(+). (2) succinate semialdehyde + NAD(+) + H2O = succinate + NADH + 2 H(+)
- PutA, Proline dehydrogenase (COG0506; EC 1.5.5.2): GlitD10_RS02745 (WP_071453541.1, 966 aa)
  L-proline + a quinone = (S)-1-pyrroline-5-carboxylate + a quinol + H(+)
